Ccser2
Organism: Mus musculus (translated from human by orthology)
Identifier: Q3UHI0
Protein name: Serine-rich coiled-coil domain-containing protein 2

Regulation collected from pathway and interaction resources:
1. Ar (Androgen receptor) regulates transcription of Ccser2 [HTRIdb; PMID 20610535]
2. Foxp3 (Forkhead box protein P3) regulates transcription of Ccser2 [HTRIdb; PMID 20554955]
3. Binding partners, no direction known: Atrx [HPRD, SPIKE; PMID 16169070, 17145710]; Cradd [HPRD, SPIKE; PMID 16169070, 17145710]; Gtf2h1 [HPRD, SPIKE; PMID 16169070, 17145710]; Ndel1 [HINT, IntAct, SPIKE; PMID 33961781, 17043677, 31413325, 17145710]; Ofd1 [HPRD, SPIKE; PMID 16169070, 17145710]; Psmd11 [HPRD, SPIKE; PMID 16169070, 17145710]; Stx1a [HPRD, SPIKE; PMID 16169070, 17145710]; Tcea2 [HPRD, SPIKE; PMID 16169070, 17145710]